Organism: Bergeyella zoohelcum ATCC 43767. Proteins placed by automatic annotation (unreviewed entries).

Sub-pathway: malonyl-CoA from acetyl-CoA
Step 1 of 1: biotin carboxylase (EC 6.3.4.14). Genes: HMPREF9699_02087 (K1LPV6)
  N(6)-biotinyl-L-lysyl-[protein] + hydrogencarbonate + ATP = N(6)-carboxybiotinyl-L-lysyl-[protein] + ADP + phosphate + H(+) [RHEA:13501]
Step 1 of 1: acetyl-CoA carboxytransferase (EC 2.1.3.15). Genes: accA (HMPREF9699_00743, K1LMI3), accD (HMPREF9699_00290, K1MTG8)
  N(6)-carboxybiotinyl-L-lysyl-[protein] + acetyl-CoA = N(6)-biotinyl-L-lysyl-[protein] + malonyl-CoA [RHEA:54728]

Pathway: malonyl-CoA biosynthesis (lipid metabolism) in Bergeyella zoohelcum ATCC 43767.
